One subsystem of 698960.3 (emmamglass/bacterialvaginosis_interactions), a genome-scale metabolic model of Gardnerella greenwoodii 00703Dmash: 6 reactions and 8 genes.
The model file names no subsystems; reactions are grouped by the subsystem or pathway that their identifiers have in BiGG, VMH, KEGG or MetaCyc, so a group may be only a fragment of its pathway.
Identifiers like gva:HMPREF0424_0254 are KEGG genes, often of other species, which seem to stand in for this genome's matching genes.

reaction | equation | compartment | EC | gene rule | PMID
Acetaldehyde Dehydrogenase (Acetylating) | NAD + CoA + Acetaldehyde ⇌ NADH + Acetyl-CoA + H+ | cytosol | 1.2.1.10 | gva:HMPREF0424_0254 | -
2-phenylacetamide amidohydrolase | 2-Phenylacetamide + H2O + H+ ⇌ PACT + NH3 | cytosol | 3.5.1.4 | lagg:B0E33_10030 or vei:Veis_0353 | -
Phenylacetate-Coa Ligase | ATP + CoA + PACT → Phenylacetyl-CoA + PPi + AMP + 2 H+ | cytosol | 6.2.1.30 | dba:Dbac_1405 or dwd:DSCW_47150 | -
Phenylacetaldehyde:NAD+ oxidoreductase | alpha-Tolualdehyde + H2O + NAD ⇌ NADH + H+ + PACT | cytosol | 1.2.1.39, 1.2.1.5 | - | -
Phenylpyruvate keto-enol-isomerase | Phenylpyruvate ⇌ enol-Phenylpyruvate | cytosol | 5.3.2.1 | tee:Tel_09965 | -
Phenylalanine Transaminase | L-Glutamate + Phenylpyruvate ⇌ 2-Oxoglutarate + L-Phenylalanine | cytosol | 2.6.1.1, 2.6.1.5, 2.6.1.57 | gva:HMPREF0424_1220 or gva:HMPREF0424_0235 | -

Subsystem: Phenylalanine metabolism